A KEGG organism pathway
Organism: Mycolicibacterium flavescens (Prokaryotes > Bacteria > Actinomycetota > Mycolicibacterium)
The steps and any description are KEGG's general ones. This genome's genes are matched to them by orthology.

Reaction sequence 1
Step 1: L-Aspartate => Iminoaspartate. L-Aspartate + Oxygen <=> Iminoaspartate + Hydrogen peroxide (R00481, EC 1.4.3.16). Catalysed by L-aspartate oxidase: nadB (NCTC10271_02773).
Step 2: Iminoaspartate => Quinolinate. Quinolinate + 2 H2O + Orthophosphate <=> Iminoaspartate + Glycerone phosphate (R04292, EC 2.5.1.72). Catalysed by quinolinate synthase: nadA (NCTC10271_02774).
Step 3: Quinolinate => Nicotinate D-ribonucleotide. Nicotinate D-ribonucleotide + Diphosphate + CO2 <=> Quinolinate + 5-Phospho-alpha-D-ribose 1-diphosphate (R03348, EC 2.4.2.19). Catalysed by nicotinate-nucleotide pyrophosphorylase (carboxylating): nadC (NCTC10271_02772).
Step 4: Nicotinate D-ribonucleotide <=> Deamino-NAD+. ATP + Nicotinate D-ribonucleotide <=> Diphosphate + Deamino-NAD+ (R03005, EC 2.7.7.18). Catalysed by nicotinate-nucleotide adenylyltransferase: nadD (NCTC10271_01721).
Step 5: Deamino-NAD+ => NAD+. ATP + Deamino-NAD+ + L-Glutamine + H2O <=> AMP + Diphosphate + NAD+ + L-Glutamate (R00257, EC 6.3.5.1). Catalysed by NAD+ synthase (glutamine-hydrolysing): nadE (NCTC10271_01712).

Further reactions
* Maleic acid <=> Fumarate (R01087, EC 5.2.1.1). Catalysed by maleate isomerase: NCTC10271_00284.
* Succinate semialdehyde => Succinate. Succinate semialdehyde + NAD+ + H2O <=> Succinate + NADH + H+ (R00713, EC 1.2.1.16). Catalysed by succinate-semialdehyde dehydrogenase / glutarate-semialdehyde dehydrogenase: gabD_1 (NCTC10271_00281), gabD_2 (NCTC10271_00887), puuC (NCTC10271_02425).
* Succinate semialdehyde => Succinate. Succinate semialdehyde + NADP+ + H2O <=> Succinate + NADPH + H+ (R00714, EC 1.2.1.16, 1.2.1.79). Catalysed by succinate-semialdehyde dehydrogenase / glutarate-semialdehyde dehydrogenase: gabD_1, gabD_2, puuC.
* Nicotinate D-ribonucleotide <=> Nicotinate. Nicotinate D-ribonucleotide + Diphosphate + ADP + Orthophosphate <=> Nicotinate + 5-Phospho-alpha-D-ribose 1-diphosphate + ATP + H2O + H+ (R01724, EC 6.3.4.21). Catalysed by nicotinate phosphoribosyltransferase: NCTC10271_01407.
* Nicotinate D-ribonucleotide => Nicotinate D-ribonucleoside. Nicotinate D-ribonucleotide + H2O <=> Nicotinate D-ribonucleoside + Orthophosphate (R03346, EC 3.1.3.5). Catalysed by 5'-nucleotidase: nagD_2 (NCTC10271_03319); 5'/3'-nucleotidase: surE (NCTC10271_05108).
* Nicotinate D-ribonucleoside <=> Nicotinate. Nicotinate D-ribonucleoside + Orthophosphate <=> Nicotinate + alpha-D-Ribose 1-phosphate + H+ (R02295, EC 2.4.2.1). Catalysed by purine-nucleoside phosphorylase: punA (NCTC10271_03927).
* Deamino-NAD+ => Nicotinate D-ribonucleotide. Deamino-NAD+ + H2O <=> AMP + Nicotinate D-ribonucleotide (R03004, EC 3.6.1.22, 3.6.1.9). Catalysed by NAD+ diphosphatase: nudC (NCTC10271_03785); nucleoside triphosphate diphosphatase: mazG (NCTC10271_00980).
* Nicotinamide => Nicotinate. Nicotinamide + H2O <=> Nicotinate + Ammonia (R01268, EC 3.5.1.19). Catalysed by nicotinamidase/pyrazinamidase: NCTC10271_04957.
* NAD+ => Nicotinamide D-ribonucleotide. NAD+ + H2O <=> AMP + Nicotinamide D-ribonucleotide (R00103, EC 3.6.1.22, 3.6.1.9). Catalysed by NAD+ diphosphatase: nudC; nucleoside triphosphate diphosphatase: mazG.
* Nicotinamide D-ribonucleotide <=> NAD+. ATP + Nicotinamide D-ribonucleotide <=> Diphosphate + NAD+ (R00137, EC 2.7.7.18). Catalysed by nicotinate-nucleotide adenylyltransferase: nadD.
* NAD+ => NADP+. ATP + NAD+ <=> ADP + NADP+ (R00104, EC 2.7.1.23). Catalysed by NAD+ kinase: ppnK (NCTC10271_02652).
* NAD+ <=> NADP+. NADPH + NAD+ <=> NADP+ + NADH (R00112, EC 1.6.1.1). Catalysed by NAD(P) transhydrogenase: sthA (NCTC10271_03113).
* NAD+ => Nicotinamide. NAD+ + Histone N6-acetyl-L-lysine + H2O <=> Nicotinamide + Histone-L-lysine + O-Acetyl-ADP-ribose + H+ (R10633, EC 2.3.1.286). Catalysed by NAD-dependent protein deacetylase/lipoamidase: cobB_1 (NCTC10271_01167).
* NAD+ => Nicotinamide. NAD+ + Protein N6-acetyl-L-lysine + H2O <=> Nicotinamide + Protein lysine + O-Acetyl-ADP-ribose + H+ (R10634, EC 2.3.1.286). Catalysed by NAD-dependent protein deacetylase/lipoamidase: cobB_1.
* NAD+ <=> NADP+. NADPH + NAD+ + H+ <=> NADP+ + NADH + H+ (R13176, EC 7.1.1.1). Catalysed by proton-translocating NAD(P)+ transhydrogenase subunit alpha: pntAA (NCTC10271_00079), pntA (NCTC10271_00080); proton-translocating NAD(P)+ transhydrogenase subunit beta: pntB (NCTC10271_00081).
* Nicotinamide D-ribonucleotide => Nicotinamide-beta-riboside. Nicotinamide D-ribonucleotide + H2O <=> Nicotinamide-beta-riboside + Orthophosphate (R02323, EC 3.1.3.5). Catalysed by 5'-nucleotidase: nagD_2; 5'/3'-nucleotidase: surE.
* Nicotinamide-beta-riboside <=> Nicotinamide. Nicotinamide-beta-riboside + Orthophosphate <=> Nicotinamide + alpha-D-Ribose 1-phosphate (R02294, EC 2.4.2.1). Catalysed by purine-nucleoside phosphorylase: punA.

Name of this pathway: Nicotinate and nicotinamide metabolism - Mycolicibacterium flavescens
KEGG pathway mflv00760
Class: Metabolism > Metabolism of cofactors and vitamins

Modules complete in this genome
* NAD biosynthesis, aspartate => quinolinate => NAD (M00115)
